# Cell cycle organisation > cytokinesis > phragmoplast microtubule organization

Organism: Cenchrus purpureus
Source: MapMan bin assignment (PLAZA 5.0)

Cell cycle organisation > cytokinesis > phragmoplast microtubule organization > microtubule plus-end-tracking protein (EB1) (6):
- GWHGAORA021107
- GWHGAORA028662
- GWHGAORA063335
- GWHGAORA028663
- GWHGAORA021076
- GWHGAORA052135

Cell cycle organisation > cytokinesis > phragmoplast microtubule organization > Kinesin-12-regulating protein kinase (TIO) (7):
GWHGAORA010008, GWHGAORA016930, GWHGAORA050029, GWHGAORA053194, GWHGAORA046857, GWHGAORA016887, GWHGAORA005783

Cell cycle organisation > cytokinesis > phragmoplast microtubule organization > protein kinase (RUK) (1):
GWHGAORA041843

Cell cycle organisation > cytokinesis > phragmoplast microtubule organization > microtubule-based motor protein (Kinesin-10) (3):
GWHGAORA061189 GWHGAORA025752 GWHGAORA025700

Cell cycle organisation > cytokinesis > phragmoplast microtubule organization > microtubule-associated protein (MAP65-3) (1):
- GWHGAORA032044

Cell cycle organisation > cytokinesis > phragmoplast microtubule organization > microtubule-associated protein (MAP65-2) (2):
- GWHGAORA016384
- GWHGAORA056974

Cell cycle organisation > cytokinesis > phragmoplast microtubule organization > phragmoplast integrity regulator (Kinesin-12) (7):
GWHGAORA049711, GWHGAORA015716, GWHGAORA006164, GWHGAORA058698, GWHGAORA019647, GWHGAORA034947, GWHGAORA050908

Identifier: 13.4.3
Parent bin: Cell cycle organisation > cytokinesis
Child terms with annotated genes: Cell cycle organisation > cytokinesis > phragmoplast microtubule organization > microtubule plus-end-tracking protein (EB1) (6); Cell cycle organisation > cytokinesis > phragmoplast microtubule organization > Kinesin-12-regulating protein kinase (TIO) (7); Cell cycle organisation > cytokinesis > phragmoplast microtubule organization > protein kinase (RUK) (1); Cell cycle organisation > cytokinesis > phragmoplast microtubule organization > microtubule-based motor protein (Kinesin-10) (3); Cell cycle organisation > cytokinesis > phragmoplast microtubule organization > microtubule-associated protein (MAP65-3) (1); Cell cycle organisation > cytokinesis > phragmoplast microtubule organization > microtubule-associated protein (MAP65-2) (2); Cell cycle organisation > cytokinesis > phragmoplast microtubule organization > phragmoplast integrity regulator (Kinesin-12) (7)
